Fatty acids biosynthesis in Alkaliphilus metalliredigens QYMF

Genome GCF_000016985.1 (Clostridia); 11 of 15 orthologous groups present.

- AccB, Biotin carboxyl carrier protein (COG0511): AMET_RS15850 (WP_012064320.1, 128 aa)
- AccC, Biotin carboxylase (COG0439; EC 6.3.4.14): AMET_RS10145 (WP_012063195.1, 414 aa), AMET_RS10150 (WP_012063196.1, 413 aa), AMET_RS16815 (WP_012064513.1, 402 aa)
  N(6)-biotinyl-L-lysyl-[protein] + hydrogencarbonate + ATP = N(6)-carboxybiotinyl-L-lysyl-[protein] + ADP + phosphate + H(+)
- FabD, Malonyl CoA-acyl carrier protein transacylase (COG0331; EC 2.3.1.39): AMET_RS13610 (WP_012063879.1, 314 aa)
  holo-[ACP] + malonyl-CoA = malonyl-[ACP] + CoA
- FabH, 3-oxoacyl-[acyl-carrier-protein] synthase III (COG0332; EC 2.3.1.41;EC 2.3.1.180): AMET_RS13620 (WP_012063881.1, 337 aa)
  a fatty acyl-[ACP] + malonyl-[ACP] + H(+) = a 3-oxoacyl-[ACP] + holo-[ACP] + CO2; malonyl-[ACP] + acetyl-CoA + H(+) = 3-oxobutanoyl-[ACP] + CO2 + CoA
- FabG, 3-oxoacyl-[acyl-carrier-protein] reductase (COG1028; EC 1.1.1.100): AMET_RS04440 (WP_012062165.1, 259 aa), AMET_RS13605 (WP_041720820.1, 247 aa), AMET_RS23140 (WP_012065590.1, 246 aa)
  a (3R)-hydroxyacyl-[ACP] + NADP(+) = a 3-oxoacyl-[ACP] + NADPH + H(+)
- FabA, 3-hydroxymyristoyl/3-hydroxydecanoyl-[acyl carrier protein] dehydratase (COG0764; EC 4.2.1.59): AMET_RS01905 (WP_011971510.1, 147 aa)
  a (3R)-hydroxyacyl-[ACP] = a (2E)-enoyl-[ACP] + H2O
- FabB, 3-oxoacyl-[acyl-carrier-protein] synthase (COG0304; EC 2.3.1.41): AMET_RS13595 (WP_012063876.1, 414 aa)
  a fatty acyl-[ACP] + malonyl-[ACP] + H(+) = a 3-oxoacyl-[ACP] + holo-[ACP] + CO2
- PaaJ, Acetyl-CoA acetyltransferase (COG0183; EC 2.3.1.9): AMET_RS23135 (WP_012065589.1, 392 aa)
  2 acetyl-CoA = acetoacetyl-CoA + CoA
- FadB, 3-hydroxyacyl-CoA dehydrogenase (COG1250; EC 1.1.1.35): AMET_RS22595 (WP_012065486.1, 281 aa)
  a (3S)-3-hydroxyacyl-CoA + NAD(+) = a 3-oxoacyl-CoA + NADH + H(+)
- CaiA, Acyl-CoA dehydrogenase (COG1960; EC 1.3.99.-): AMET_RS15210 (WP_012064197.1, 379 aa)
- AcpP, Acyl carrier protein (COG0236): AMET_RS06030 (WP_012062472.1, 76 aa), AMET_RS13600 (WP_157047409.1, 75 aa)
Not found in this genome: AccA (COG0825), AccD (COG0777), FabI (COG0623), CaiD (COG1024)
